Enzyme classification > EC_2 transferases (part 1 of 2)
Triticum turgidum, MapMan bin assignment (PLAZA 5.0)

Identifier: 50.2
Parent bin: Enzyme classification
Child terms with annotated genes: Enzyme classification > EC_2 transferases > EC_2.1 transferase transferring one-carbon group (154); Enzyme classification > EC_2 transferases > EC_2.2 transferase transferring aldehyde or ketonic group (2); Enzyme classification > EC_2 transferases > EC_2.3 acyltransferase (290); Enzyme classification > EC_2 transferases > EC_2.4 glycosyltransferase (543); Enzyme classification > EC_2 transferases > EC_2.5 transferase transferring alkyl or aryl group, other than methyl group (21); Enzyme classification > EC_2 transferases > EC_2.6 transferase transferring nitrogenous group (2); Enzyme classification > EC_2 transferases > EC_2.7 transferase transferring phosphorus-containing group (1013); Enzyme classification > EC_2 transferases > EC_2.8 transferase transferring sulfur-containing group (71)

Enzyme classification > EC_2 transferases > EC_2.1 transferase transferring one-carbon group (154):
TRITD1Av1G005640, TRITD1Av1G006350, TRITD1Av1G006370, TRITD1Av1G006380, TRITD1Av1G052260, TRITD1Av1G155960, TRITD1Av1G195040, TRITD1Av1G195070, TRITD1Av1G195080, TRITD1Av1G195120, TRITD1Av1G195130, TRITD1Av1G195190, TRITD1Av1G208490, TRITD1Av1G209040, TRITD1Av1G209090, TRITD1Av1G209410, TRITD1Bv1G003610, TRITD1Bv1G007630, TRITD1Bv1G007660, TRITD1Bv1G007730, TRITD1Bv1G007790, TRITD1Bv1G060750, TRITD1Bv1G185660, TRITD1Bv1G185680, TRITD1Bv1G185700,
TRITD1Bv1G185740, TRITD1Bv1G185850, TRITD1Bv1G186130, TRITD1Bv1G186180, TRITD1Bv1G186310, TRITD1Bv1G215190, TRITD1Bv1G229480, TRITD1Bv1G229630, TRITD1Bv1G229640, TRITD2Av1G006820, TRITD2Av1G231120, TRITD2Av1G253180, TRITD2Av1G286300, TRITD2Bv1G007450, TRITD2Bv1G008760, TRITD2Bv1G015590, TRITD2Bv1G031430, TRITD2Bv1G193440, TRITD2Bv1G206490, TRITD2Bv1G213500, TRITD2Bv1G214860, TRITD2Bv1G254820, TRITD2Bv1G260020, TRITD2Bv1G260050, TRITD2Bv1G260070,
TRITD3Av1G051640, TRITD3Av1G170970, TRITD3Av1G188740, TRITD3Av1G229790, TRITD3Av1G229800, TRITD3Av1G237340, TRITD3Av1G237350, TRITD3Av1G237540, TRITD3Av1G237600, TRITD3Av1G249990, TRITD3Av1G255900, TRITD3Av1G260120, TRITD3Av1G260520, TRITD3Av1G260540, TRITD3Av1G262730, TRITD3Av1G273530, TRITD3Av1G279710, TRITD3Av1G281230, TRITD3Bv1G014480, TRITD3Bv1G014490, TRITD3Bv1G017770, TRITD3Bv1G027550, TRITD3Bv1G057010, TRITD3Bv1G149610, TRITD3Bv1G171960,
TRITD3Bv1G216670, TRITD3Bv1G226740, TRITD3Bv1G226750, TRITD3Bv1G228110, TRITD3Bv1G241610, TRITD3Bv1G248960, TRITD3Bv1G249070, TRITD3Bv1G254090, TRITD3Bv1G254990, TRITD3Bv1G255130, TRITD3Bv1G255140, TRITD3Bv1G255180, TRITD3Bv1G276600, TRITD3Bv1G276640, TRITD3Bv1G281330, TRITD4Av1G003580, TRITD4Av1G179060, TRITD4Av1G192740, TRITD4Av1G216730, TRITD4Av1G236570, TRITD4Av1G236630, TRITD4Av1G252430, TRITD4Av1G257180, TRITD4Bv1G013540, TRITD4Bv1G025150,
TRITD4Bv1G025200, TRITD4Bv1G171030, TRITD4Bv1G187740, TRITD4Bv1G196350, TRITD4Bv1G196390, TRITD4Bv1G197950, TRITD4Bv1G203680, TRITD4Bv1G204380, TRITD4Bv1G204460, TRITD4Bv1G204470, TRITD5Av1G135600, TRITD5Av1G135960, TRITD5Av1G137300, TRITD5Av1G206950, TRITD5Av1G241620, TRITD5Av1G246890, TRITD5Bv1G014580, TRITD5Bv1G014630, TRITD5Bv1G114340, TRITD5Bv1G114890, TRITD5Bv1G116660, TRITD5Bv1G157480, TRITD5Bv1G203160, TRITD5Bv1G243400, TRITD6Av1G001100,
TRITD6Av1G002620, TRITD6Av1G041260, TRITD6Av1G180330, TRITD6Av1G206220, TRITD6Av1G219240, TRITD6Av1G219700, TRITD6Bv1G001890, TRITD6Bv1G003870, TRITD6Bv1G169190, TRITD6Bv1G202150, TRITD6Bv1G218750, TRITD6Bv1G218760, TRITD6Bv1G218780, TRITD6Bv1G224320, TRITD7Av1G010110, TRITD7Av1G010610, TRITD7Av1G024440, TRITD7Av1G038000, TRITD7Av1G066320, TRITD7Av1G080400, TRITD7Av1G080520, TRITD7Av1G080640, TRITD7Av1G081020, TRITD7Av1G272660, TRITD7Av1G280520,
TRITD7Bv1G042330, TRITD7Bv1G042480, TRITD7Bv1G055460, TRITD7Bv1G057430

Enzyme classification > EC_2 transferases > EC_2.2 transferase transferring aldehyde or ketonic group (2):
TRITD7Av1G155120, TRITD7Bv1G114750

Enzyme classification > EC_2 transferases > EC_2.3 acyltransferase (290):
TRITD1Av1G001350, TRITD1Av1G004700, TRITD1Av1G005830, TRITD1Av1G006360, TRITD1Av1G028070, TRITD1Av1G028240, TRITD1Av1G029350, TRITD1Av1G030770, TRITD1Av1G033930, TRITD1Av1G034060, TRITD1Av1G053780, TRITD1Av1G111950, TRITD1Av1G169020, TRITD1Av1G173050, TRITD1Av1G176770, TRITD1Av1G198510, TRITD1Bv1G000250, TRITD1Bv1G002540, TRITD1Bv1G004660, TRITD1Bv1G004700, TRITD1Bv1G009300, TRITD1Bv1G015490, TRITD1Bv1G036760, TRITD1Bv1G036920, TRITD1Bv1G040030,
TRITD1Bv1G042770, TRITD1Bv1G042780, TRITD1Bv1G042800, TRITD1Bv1G062270, TRITD1Bv1G112420, TRITD1Bv1G154840, TRITD1Bv1G158410, TRITD1Bv1G163100, TRITD1Bv1G185760, TRITD2Av1G000540, TRITD2Av1G003660, TRITD2Av1G005560, TRITD2Av1G005580, TRITD2Av1G006560, TRITD2Av1G006830, TRITD2Av1G009230, TRITD2Av1G009710, TRITD2Av1G013660, TRITD2Av1G035870, TRITD2Av1G064410, TRITD2Av1G213240, TRITD2Av1G217710, TRITD2Av1G217750, TRITD2Av1G231980, TRITD2Av1G249580,
TRITD2Av1G253600, TRITD2Av1G256360, TRITD2Av1G261150, TRITD2Av1G262080, TRITD2Av1G267930, TRITD2Av1G268240, TRITD2Av1G273090, TRITD2Av1G278960, TRITD2Av1G279810, TRITD2Av1G284700, TRITD2Av1G293530, TRITD2Bv1G001360, TRITD2Bv1G001650, TRITD2Bv1G002050, TRITD2Bv1G002510, TRITD2Bv1G004520, TRITD2Bv1G004640, TRITD2Bv1G004680, TRITD2Bv1G004710, TRITD2Bv1G004720, TRITD2Bv1G004770, TRITD2Bv1G008770, TRITD2Bv1G013080, TRITD2Bv1G014850, TRITD2Bv1G018010,
TRITD2Bv1G018440, TRITD2Bv1G018780, TRITD2Bv1G022080, TRITD2Bv1G046090, TRITD2Bv1G049630, TRITD2Bv1G078440, TRITD2Bv1G180930, TRITD2Bv1G181020, TRITD2Bv1G190200, TRITD2Bv1G193940, TRITD2Bv1G211520, TRITD2Bv1G211540, TRITD2Bv1G212410, TRITD2Bv1G219020, TRITD2Bv1G223860, TRITD2Bv1G224650, TRITD2Bv1G224720, TRITD2Bv1G231750, TRITD2Bv1G231910, TRITD2Bv1G231960, TRITD2Bv1G243930, TRITD2Bv1G252460, TRITD2Bv1G260040, TRITD2Bv1G260060, TRITD2Bv1G260190,
TRITD2Bv1G263030, TRITD2Bv1G263100, TRITD3Av1G000010, TRITD3Av1G000830, TRITD3Av1G006110, TRITD3Av1G007370, TRITD3Av1G010120, TRITD3Av1G029390, TRITD3Av1G035030, TRITD3Av1G035040, TRITD3Av1G039870, TRITD3Av1G039950, TRITD3Av1G044200, TRITD3Av1G159280, TRITD3Av1G168630, TRITD3Av1G222920, TRITD3Av1G250010, TRITD3Av1G269220, TRITD3Av1G276960, TRITD3Av1G279360, TRITD3Bv1G004480, TRITD3Bv1G004950, TRITD3Bv1G006500, TRITD3Bv1G010090, TRITD3Bv1G010450,
TRITD3Bv1G014030, TRITD3Bv1G024420, TRITD3Bv1G030730, TRITD3Bv1G030740, TRITD3Bv1G033490, TRITD3Bv1G033680, TRITD3Bv1G044850, TRITD3Bv1G048690, TRITD3Bv1G048700, TRITD3Bv1G052780, TRITD3Bv1G066680, TRITD3Bv1G129940, TRITD3Bv1G146760, TRITD3Bv1G178770, TRITD3Bv1G228090, TRITD3Bv1G244780, TRITD3Bv1G245460, TRITD3Bv1G245980, TRITD3Bv1G263810, TRITD4Av1G000720, TRITD4Av1G000780, TRITD4Av1G001470, TRITD4Av1G186720, TRITD4Av1G189240, TRITD4Av1G189260,
TRITD4Av1G199430, TRITD4Av1G200670, TRITD4Av1G206520, TRITD4Av1G218520, TRITD4Av1G230330, TRITD4Av1G230920, TRITD4Av1G230940, TRITD4Av1G250100, TRITD4Av1G250140, TRITD4Av1G250160, TRITD4Av1G250500, TRITD4Av1G258440, TRITD4Av1G258550, TRITD4Av1G261870, TRITD4Bv1G001460, TRITD4Bv1G005940, TRITD4Bv1G007730, TRITD4Bv1G017340, TRITD4Bv1G017350, TRITD4Bv1G019940, TRITD4Bv1G143570, TRITD4Bv1G171850, TRITD4Bv1G174700, TRITD4Bv1G174710, TRITD4Bv1G180650,
TRITD4Bv1G187080, TRITD4Bv1G196130, TRITD4Bv1G197740, TRITD4Bv1G197750, TRITD4Bv1G197780, TRITD4Bv1G197960, TRITD4Bv1G198040, TRITD4Bv1G200600, TRITD4Bv1G204430, TRITD5Av1G105450, TRITD5Av1G142660, TRITD5Av1G142730, TRITD5Av1G150600, TRITD5Av1G179430, TRITD5Av1G179440, TRITD5Av1G187570, TRITD5Av1G187590, TRITD5Av1G187670, TRITD5Av1G194780, TRITD5Av1G200620, TRITD5Av1G200660, TRITD5Av1G240770, TRITD5Av1G248730, TRITD5Av1G251580, TRITD5Av1G254790,
TRITD5Av1G255630, TRITD5Bv1G015740, TRITD5Bv1G086260, TRITD5Bv1G132180, TRITD5Bv1G132500, TRITD5Bv1G168420, TRITD5Bv1G168450, TRITD5Bv1G177400, TRITD5Bv1G177430, TRITD5Bv1G177440, TRITD5Bv1G195610, TRITD5Bv1G223180, TRITD5Bv1G231010, TRITD5Bv1G240800, TRITD5Bv1G248090, TRITD5Bv1G248390, TRITD5Bv1G248400, TRITD5Bv1G252430, TRITD6Av1G002580, TRITD6Av1G002640, TRITD6Av1G003610, TRITD6Av1G003680, TRITD6Av1G003710, TRITD6Av1G003730, TRITD6Av1G003780,
TRITD6Av1G003990, TRITD6Av1G011720, TRITD6Av1G043340, TRITD6Av1G135300, TRITD6Av1G149900, TRITD6Av1G155510, TRITD6Av1G167020, TRITD6Av1G182730, TRITD6Av1G185210, TRITD6Av1G201310, TRITD6Av1G210310, TRITD6Av1G215730, TRITD6Bv1G003140, TRITD6Bv1G003860, TRITD6Bv1G003880, TRITD6Bv1G005570, TRITD6Bv1G015630, TRITD6Bv1G055760, TRITD6Bv1G069630, TRITD6Bv1G128220, TRITD6Bv1G141420, TRITD6Bv1G152180, TRITD6Bv1G172210, TRITD6Bv1G174380, TRITD6Bv1G219150,
TRITD6Bv1G221730, TRITD7Av1G000040, TRITD7Av1G004650, TRITD7Av1G004770, TRITD7Av1G013780, TRITD7Av1G027290, TRITD7Av1G027410, TRITD7Av1G030420, TRITD7Av1G030900, TRITD7Av1G030940, TRITD7Av1G032380, TRITD7Av1G046080, TRITD7Av1G046800, TRITD7Av1G046820, TRITD7Av1G057870, TRITD7Av1G157540, TRITD7Av1G167770, TRITD7Av1G177220, TRITD7Av1G177230, TRITD7Av1G200130, TRITD7Av1G200230, TRITD7Av1G263950, TRITD7Av1G272230, TRITD7Av1G280800, TRITD7Bv1G001600,
TRITD7Bv1G002980, TRITD7Bv1G014330, TRITD7Bv1G020480, TRITD7Bv1G020780, TRITD7Bv1G020800, TRITD7Bv1G101330, TRITD7Bv1G116490, TRITD7Bv1G125020, TRITD7Bv1G125070, TRITD7Bv1G126010, TRITD7Bv1G138820, TRITD7Bv1G145920, TRITD7Bv1G146090, TRITD7Bv1G198010, TRITD7Bv1G225000

Enzyme classification > EC_2 transferases > EC_2.4 glycosyltransferase (543):
TRITD6Bv1G225470, TRITD7Bv1G146380, TRITD1Bv1G229600, TRITD2Bv1G052450, TRITD4Bv1G009370, TRITD2Bv1G024260, TRITD5Bv1G083150, TRITD4Bv1G201650, TRITD6Av1G171220, TRITD5Av1G032440, TRITD3Av1G183980, TRITD2Bv1G084000, TRITD7Av1G246930, TRITD3Bv1G055180, TRITD2Bv1G008860, TRITD6Bv1G030090, TRITD3Av1G283590, TRITD2Bv1G233850, TRITD7Bv1G218370, TRITD7Av1G177920, TRITD2Bv1G228880, TRITD6Bv1G186300, TRITD5Bv1G214930, TRITD7Bv1G162520, TRITD2Av1G223490,
TRITD2Av1G006890, TRITD5Bv1G143750, TRITD7Av1G184800, TRITD3Bv1G017860, TRITD6Av1G023060, TRITD5Bv1G243140, TRITD2Av1G051200, TRITD1Av1G165840, TRITD3Av1G014610, TRITD3Bv1G272830, TRITD3Bv1G252860, TRITD4Bv1G205330, TRITD7Av1G269840, TRITD1Av1G223460, TRITD7Bv1G043510, TRITD2Bv1G230270, TRITD4Bv1G204840, TRITD3Bv1G028130, TRITD4Av1G136060, TRITD3Av1G002570, TRITD2Bv1G184350, TRITD7Av1G200000, TRITD2Bv1G008890, TRITD2Av1G047210, TRITD4Bv1G144970,
TRITD7Bv1G171340, TRITD5Bv1G201680, TRITD6Av1G076780, TRITD7Av1G054200, TRITD7Av1G223230, TRITD5Av1G183910, TRITD6Bv1G085880, TRITD6Av1G197350, TRITD2Bv1G025330, TRITD4Bv1G057980, TRITD4Av1G248840, TRITD6Av1G002930, TRITD1Bv1G061050, TRITD2Av1G270610, TRITD6Bv1G186330, TRITD2Bv1G213100, TRITD7Bv1G029960, TRITD3Av1G114350, TRITD5Bv1G201310, TRITD3Bv1G166290, TRITD4Av1G252440, TRITD7Av1G230180, TRITD3Bv1G047820, TRITD4Bv1G000070, TRITD7Bv1G218340,
TRITD4Av1G230550, TRITD2Av1G015860, TRITD4Bv1G011220, TRITD5Av1G134010, TRITD3Av1G014640, TRITD2Bv1G006020, TRITD2Bv1G185690, TRITD6Av1G194070, TRITD6Av1G212850, TRITD5Bv1G201360, TRITD2Bv1G020790, TRITD6Av1G194310, TRITD7Av1G013470, TRITD6Bv1G186410, TRITD2Av1G222260, TRITD3Av1G043400, TRITD6Bv1G004680, TRITD5Bv1G227090, TRITD4Bv1G000080, TRITD5Bv1G226990, TRITD6Bv1G136980, TRITD5Bv1G123390, TRITD5Bv1G241710, TRITD5Av1G186970, TRITD2Bv1G134980,
TRITD4Av1G195120, TRITD4Bv1G204500, TRITD1Av1G185860, TRITD2Bv1G226890, TRITD6Bv1G015510, TRITD2Bv1G213270, TRITD2Av1G031230, TRITD7Bv1G189620, TRITD2Av1G006980, TRITD3Av1G276070, TRITD7Av1G278680, TRITD3Av1G027450, TRITD7Bv1G146440, TRITD2Bv1G008670, TRITD7Bv1G179540, TRITD3Bv1G008710, TRITD5Bv1G227050, TRITD5Bv1G227140, TRITD1Bv1G179820, TRITD7Av1G223310, TRITD5Av1G228090, TRITD4Av1G259530, TRITD1Bv1G174070, TRITD5Bv1G170730, TRITD2Bv1G008810,
TRITD2Bv1G060770, TRITD7Bv1G218210, TRITD4Av1G249380, TRITD7Av1G177910, TRITD5Bv1G069850, TRITD7Bv1G050030, TRITD2Bv1G016020, TRITD6Bv1G019890, TRITD5Bv1G199490, TRITD2Bv1G226920, TRITD5Bv1G227070, TRITD5Av1G246360, TRITD7Av1G054360, TRITD3Bv1G165960, TRITD3Av1G175710, TRITD7Av1G054330, TRITD7Av1G073280, TRITD6Av1G036820, TRITD1Av1G190960, TRITD7Av1G086030, TRITD4Av1G181480, TRITD3Bv1G051490, TRITD3Av1G187530, TRITD1Av1G197160, TRITD7Av1G162490,
TRITD5Av1G220970, TRITD1Bv1G229500, TRITD7Av1G013500, TRITD7Bv1G021530, TRITD7Av1G043060, TRITD7Bv1G179620, TRITD2Bv1G233800, TRITD2Av1G018410, TRITD2Av1G039600, TRITD3Bv1G031290, TRITD4Av1G189370, TRITD5Bv1G010680, TRITD5Av1G182270, TRITD5Bv1G201530, TRITD6Bv1G030110, TRITD4Av1G025310, TRITD5Bv1G242330, TRITD2Av1G160200, TRITD6Av1G074730, TRITD6Bv1G200380, TRITD1Bv1G178100, TRITD7Av1G013810, TRITD5Bv1G226480, TRITD6Bv1G001500, TRITD6Bv1G049690,
TRITD2Bv1G008900, TRITD6Av1G002940, TRITD1Bv1G024160, TRITD2Av1G075030, TRITD2Bv1G029050, TRITD1Av1G200300, TRITD6Bv1G155540, TRITD2Bv1G222560, TRITD3Bv1G008290, TRITD7Av1G254540, TRITD3Av1G205730, TRITD3Bv1G272750, TRITD3Av1G283580, TRITD7Bv1G187580, TRITD7Av1G019130, TRITD6Av1G139780, TRITD6Av1G010320, TRITD6Bv1G004370, TRITD7Bv1G176520, TRITD5Av1G203690, TRITD5Av1G202500, TRITD6Bv1G210060, TRITD5Bv1G226370, TRITD2Bv1G062630, TRITD3Av1G047300,
TRITD1Av1G200150, TRITD1Av1G052510, TRITD7Bv1G146360, TRITD2Bv1G235750, TRITD2Bv1G233780, TRITD3Av1G184120, TRITD6Bv1G200190, TRITD7Bv1G179700, TRITD5Bv1G113170, TRITD7Av1G025110, TRITD5Bv1G145650, TRITD1Av1G019080, TRITD3Av1G043260, TRITD2Bv1G024250, TRITD2Bv1G222840, TRITD3Av1G043110, TRITD3Bv1G055240, TRITD4Bv1G137530, TRITD5Av1G101410, TRITD2Av1G017180, TRITD7Bv1G217350, TRITD5Av1G205300, TRITD5Bv1G179130, TRITD2Av1G018310, TRITD1Av1G004380,
TRITD7Bv1G171390, TRITD5Av1G205340, TRITD6Av1G202590, TRITD1Av1G052550, TRITD2Bv1G159950, TRITD1Av1G189570, TRITD7Bv1G177140, TRITD5Av1G217450, TRITD2Av1G047390, TRITD2Av1G015260, TRITD2Av1G160150, TRITD5Av1G175400, TRITD5Bv1G197710, TRITD2Av1G006950, TRITD3Av1G038860, TRITD3Av1G184270, TRITD1Bv1G212900, TRITD4Av1G196630, TRITD7Av1G068220, TRITD4Bv1G180030, TRITD2Bv1G228810, TRITD3Bv1G012640, TRITD7Av1G013510, TRITD7Av1G230170, TRITD7Bv1G048640,
TRITD7Av1G230230, TRITD7Bv1G026650, TRITD7Bv1G179520, TRITD5Av1G227320, TRITD6Bv1G158060, TRITD7Bv1G146800, TRITD2Bv1G021400, TRITD2Bv1G213140, TRITD2Av1G264240, TRITD5Bv1G019270, TRITD2Av1G272430, TRITD4Av1G248900, TRITD3Bv1G166050, TRITD6Bv1G186400, TRITD6Bv1G015480, TRITD2Bv1G002870, TRITD2Bv1G228860, TRITD2Bv1G022690, TRITD7Bv1G016810, TRITD5Bv1G214720, TRITD2Bv1G186300, TRITD5Bv1G139290, TRITD2Av1G251340, TRITD1Bv1G204980, TRITD1Av1G200220,
TRITD1Av1G200290, TRITD3Bv1G170710, TRITD5Bv1G214910, TRITD6Bv1G004380, TRITD2Av1G005500, TRITD7Av1G082540, TRITD7Av1G230400, TRITD3Av1G224300, TRITD6Bv1G015390, TRITD3Av1G184220, TRITD7Bv1G207970, TRITD7Bv1G231830, TRITD5Av1G180570, TRITD4Av1G204350, TRITD3Av1G259280, TRITD5Bv1G201300, TRITD6Av1G207690, TRITD5Bv1G201330, TRITD2Bv1G002730, TRITD7Av1G196870, TRITD6Bv1G197500, TRITD2Av1G272610, TRITD7Bv1G039240, TRITD2Av1G011850, TRITD5Bv1G120400,
TRITD5Bv1G143800, TRITD1Bv1G191170, TRITD5Bv1G242510, TRITD3Bv1G166060, TRITD7Av1G257700, TRITD2Av1G038980, TRITD2Bv1G006050, TRITD4Av1G032220, TRITD2Av1G016260, TRITD3Bv1G008750, TRITD2Bv1G214780, TRITD3Av1G014560, TRITD5Av1G228200, TRITD7Av1G073230, TRITD7Av1G252150, TRITD3Av1G043450, TRITD1Bv1G190770, TRITD7Bv1G029990, TRITD7Av1G266000, TRITD6Av1G020060, TRITD3Bv1G051740, TRITD2Av1G002290, TRITD4Av1G204340, TRITD3Av1G276950, TRITD2Bv1G039950,
TRITD7Bv1G231810, TRITD5Av1G154910, TRITD7Av1G230010, TRITD3Av1G011820, TRITD2Bv1G008800, TRITD3Av1G276090, TRITD5Bv1G158040, TRITD3Bv1G081730, TRITD2Bv1G082560, TRITD6Av1G223670, TRITD3Av1G184010, TRITD3Bv1G002860, TRITD1Av1G196710, TRITD3Bv1G003720, TRITD5Bv1G227160, TRITD4Av1G249030, TRITD5Av1G205280, TRITD7Bv1G048860, TRITD6Bv1G204670, TRITD3Bv1G211530, TRITD6Av1G169510, TRITD2Av1G073110, TRITD1Bv1G031880, TRITD1Av1G208180, TRITD3Bv1G152180,
TRITD7Av1G004450, TRITD2Av1G019100, TRITD5Av1G205350, TRITD2Av1G007000, TRITD3Av1G184190, TRITD4Av1G209700, TRITD6Av1G205070, TRITD5Av1G228140, TRITD3Bv1G028120, TRITD1Av1G012390, TRITD1Bv1G151370, TRITD5Av1G188190, TRITD5Av1G156790, TRITD3Bv1G279480, TRITD7Bv1G119890, TRITD7Av1G035190, TRITD5Bv1G201320, TRITD2Bv1G135020, TRITD2Bv1G020520, TRITD3Av1G283630, TRITD6Bv1G015420, TRITD3Bv1G186530, TRITD4Bv1G017140, TRITD7Av1G062580, TRITD3Av1G043670,
TRITD7Av1G226690, TRITD5Bv1G234740, TRITD5Bv1G226980, TRITD1Av1G200210, TRITD4Av1G145800, TRITD5Bv1G201270, TRITD2Av1G240980, TRITD5Bv1G223750, TRITD1Av1G217040, TRITD2Bv1G245730, TRITD7Bv1G189590, TRITD3Bv1G147170, TRITD6Av1G198950, TRITD1Bv1G191200, TRITD4Bv1G011170, TRITD3Av1G277060, TRITD6Av1G079570, TRITD2Av1G224080, TRITD2Bv1G013840, TRITD4Av1G226750, TRITD1Bv1G186790, TRITD5Av1G257020, TRITD6Bv1G079760, TRITD3Bv1G051660, TRITD5Av1G228280,
TRITD4Bv1G011200, TRITD5Av1G205270, TRITD5Av1G175440, TRITD5Av1G224290, TRITD4Bv1G017750, TRITD2Bv1G052400, TRITD6Bv1G224070, TRITD7Av1G229860, TRITD5Av1G059990, TRITD2Bv1G008910, TRITD2Av1G021840, TRITD4Av1G249300, TRITD2Av1G031190, TRITD4Bv1G003520, TRITD7Bv1G048820, TRITD3Bv1G186390, TRITD7Av1G030120, TRITD4Av1G249370, TRITD7Av1G257740, TRITD7Bv1G041450, TRITD2Av1G251380, TRITD5Bv1G250290, TRITD7Av1G227470, TRITD1Av1G200200, TRITD4Av1G235600,
TRITD5Av1G140280, TRITD3Bv1G279580, TRITD5Av1G113020, TRITD5Bv1G093730, TRITD5Av1G150210, TRITD7Bv1G138110, TRITD3Bv1G017780, TRITD7Av1G035470, TRITD2Bv1G235570, TRITD5Bv1G051820, TRITD7Av1G230220, TRITD3Bv1G000780, TRITD2Bv1G222980, TRITD2Av1G265710, TRITD1Av1G128640, TRITD2Av1G280380, TRITD5Av1G228250, TRITD4Av1G217160, TRITD3Av1G030540, TRITD1Bv1G178140, TRITD1Bv1G191090, TRITD1Bv1G191110, TRITD2Av1G260470, TRITD3Av1G027470, TRITD3Bv1G156680,
TRITD3Av1G024080, TRITD6Av1G013190, TRITD4Bv1G023780, TRITD2Av1G270560, TRITD6Av1G013160, TRITD3Bv1G035790, TRITD7Bv1G139850, TRITD2Bv1G213090, TRITD5Av1G011670, TRITD1Bv1G022770, TRITD7Bv1G187570, TRITD3Av1G043690, TRITD2Bv1G186380, TRITD2Bv1G180600, TRITD7Bv1G175690, TRITD7Bv1G213190, TRITD7Bv1G042450, TRITD2Bv1G020210, TRITD1Av1G053960, TRITD5Av1G205670, TRITD4Av1G236320, TRITD3Bv1G186460, TRITD2Bv1G222850, TRITD6Bv1G084400, TRITD2Av1G086000,
TRITD7Av1G065030, TRITD7Av1G199260, TRITD2Bv1G213170, TRITD3Bv1G241510, TRITD7Av1G057440, TRITD3Bv1G051850, TRITD3Bv1G051800, TRITD3Av1G011900, TRITD5Bv1G123710, TRITD4Bv1G011240, TRITD3Bv1G166370, TRITD7Bv1G005150, TRITD7Bv1G034260, TRITD4Av1G218850, TRITD7Bv1G179950, TRITD2Av1G267140, TRITD6Bv1G191360, TRITD2Av1G251240, TRITD7Av1G176280, TRITD7Av1G024870, TRITD2Av1G260070, TRITD4Av1G230580, TRITD2Av1G006170, TRITD7Av1G077830, TRITD6Av1G194030,
TRITD2Av1G251250, TRITD5Av1G224200, TRITD7Bv1G056080, TRITD2Av1G194050, TRITD3Bv1G205640, TRITD5Bv1G173280, TRITD2Av1G260280, TRITD7Bv1G179680, TRITD5Bv1G215890, TRITD5Av1G205510, TRITD3Av1G205870, TRITD2Av1G223940, TRITD3Bv1G051650, TRITD5Av1G010360, TRITD7Bv1G194820, TRITD5Av1G154990, TRITD7Av1G024820, TRITD6Bv1G019950, TRITD3Bv1G055290, TRITD6Bv1G193680, TRITD1Bv1G186620, TRITD5Bv1G165880, TRITD1Av1G019070, TRITD6Av1G197220, TRITD4Bv1G182260,
TRITD7Bv1G060670, TRITD7Av1G240290, TRITD5Av1G205480, TRITD2Av1G251330, TRITD2Bv1G022560, TRITD1Bv1G062490, TRITD2Av1G012390, TRITD3Bv1G166000, TRITD1Av1G211650, TRITD3Bv1G203280, TRITD2Bv1G263460, TRITD3Bv1G008810, TRITD1Av1G024250, TRITD7Av1G199880, TRITD5Av1G235370, TRITD6Bv1G032210, TRITD7Bv1G139900, TRITD7Bv1G136030

Enzyme classification > EC_2 transferases > EC_2.5 transferase transferring alkyl or aryl group, other than methyl group (21):
TRITD2Av1G151000, TRITD2Av1G183210, TRITD2Bv1G016980, TRITD2Bv1G126590, TRITD2Bv1G150280, TRITD3Av1G008620, TRITD3Av1G208660, TRITD3Bv1G188910, TRITD4Av1G230360, TRITD4Av1G230370, TRITD5Av1G008790, TRITD5Av1G173510, TRITD5Bv1G164340, TRITD6Bv1G094920, TRITD7Av1G030030, TRITD7Av1G195250, TRITD7Av1G223360, TRITD7Bv1G080620, TRITD7Bv1G080680, TRITD7Bv1G150470, TRITD7Bv1G232230

Enzyme classification > EC_2 transferases > EC_2.6 transferase transferring nitrogenous group (2):
TRITD2Bv1G128580, TRITD5Bv1G028120

Enzyme classification > EC_2 transferases > EC_2.7 transferase transferring phosphorus-containing group (1013):
TRITD6Av1G084590, TRITD6Bv1G214690, TRITD1Bv1G190260, TRITD3Av1G207460, TRITD3Av1G240490, TRITD3Bv1G001380, TRITD4Av1G213700, TRITD3Av1G207170, TRITD5Bv1G246380, TRITD4Av1G260100, TRITD7Bv1G193880, TRITD4Bv1G001780, TRITD3Av1G010630, TRITD1Bv1G142650, TRITD5Bv1G035550, TRITD6Bv1G032260, TRITD3Bv1G144530, TRITD3Av1G002800, TRITD6Av1G083930, TRITD4Av1G204440, TRITD4Av1G237340, TRITD2Av1G009240, TRITD3Av1G017080, TRITD2Bv1G007610, TRITD1Av1G156200
